One subsystem of EMBL GEMs Staphylococcus condimenti DSM 11674, a genome-scale metabolic model of Staphylococcus condimenti DSM 11674: 3 reactions and 4 genes.
The model file names no subsystems; reactions are grouped by the subsystem or pathway that their identifiers have in BiGG, VMH, KEGG or MetaCyc, so a group may be only a fragment of its pathway.

1. 6-phospho-beta-galactosidase
   H2O + Lactose-6-phosphate → D-Glucose + D-Galactose 6-phosphate  (cytosol)
   Genes: lacG [WP_047132920_1]

2. Galactose-6-phosphate isomerase
   D-Galactose 6-phosphate ⇌ D-Tagatose 6-phosphate  (cytosol)
   Genes: lacB [WP_047132924_1] and EL167_RS09255 [WP_047132925_1]

3. Galactose 1 phosphate uridylyltransferase, EC 2.7.7.64
   Alpha-D-Galactose 1-phosphate + H+ + UTP ⇌ Diphosphate + UDPgalactose  (cytosol)
   Genes: galT [WP_047132213_1]

Genes: lacG, lacB, EL167_RS09255, galT

Subsystem: Galactose metabolism